Pathway: Pentose phosphate pathway - Herbaspirillum frisingense
KEGG pathway hfr00030
Organism: Herbaspirillum frisingense (Prokaryotes > Bacteria > Betaproteobacteria > Herbaspirillum)
Derived from the reference map by orthology, which does not show that the pathway is active here.
Class: Metabolism > Carbohydrate metabolism

[Pentose phosphate pathway, non-oxidative phase, fructose-6P => ribose-5P (module M00007, complete in this genome)]
Step 1: D-Fructose 6-phosphate + D-Glyceraldehyde 3-phosphate <=> D-Erythrose 4-phosphate + D-Xylulose 5-phosphate (R01067, EC 2.2.1.1). Catalysed by transketolase: tkt (G5S34_07405).
Step 2: D-Erythrose 4-phosphate + D-Fructose 6-phosphate <=> Sedoheptulose 7-phosphate + D-Glyceraldehyde 3-phosphate. Sedoheptulose 7-phosphate + D-Glyceraldehyde 3-phosphate <=> D-Erythrose 4-phosphate + D-Fructose 6-phosphate (R08575, EC 2.2.1.2). Catalysed by transaldolase: tal (G5S34_05485).
Step 3: Sedoheptulose 7-phosphate + D-Glyceraldehyde 3-phosphate <=> D-Ribose 5-phosphate + D-Xylulose 5-phosphate (R01641, EC 2.2.1.1). Catalysed by transketolase: tkt.
Step 4: D-Xylulose 5-phosphate <=> D-Ribulose 5-phosphate. D-Ribulose 5-phosphate <=> D-Xylulose 5-phosphate (R01529, EC 5.1.3.1). Catalysed by ribulose-phosphate 3-epimerase: rpe (G5S34_21220).
Step 5: D-Ribulose 5-phosphate <=> D-Ribose 5-phosphate. D-Ribose 5-phosphate <=> D-Ribulose 5-phosphate (R01056, EC 5.3.1.6). Catalysed by ribose 5-phosphate isomerase A: rpiA (G5S34_12495), rpiA (G5S34_19010).

[Entner-Doudoroff pathway, glucose-6P => glyceraldehyde-3P + pyruvate (module M00008, complete in this genome)]
Step 1: beta-D-Glucose 6-phosphate => D-Glucono-1,5-lactone 6-phosphate. beta-D-Glucose 6-phosphate + NADP+ <=> D-Glucono-1,5-lactone 6-phosphate + NADPH + H+ (R02736, EC 1.1.1.363, 1.1.1.49). Catalysed by glucose-6-phosphate 1-dehydrogenase: zwf (G5S34_05495).
Step 2: D-Glucono-1,5-lactone 6-phosphate => 6-Phospho-D-gluconate. D-Glucono-1,5-lactone 6-phosphate + H2O <=> 6-Phospho-D-gluconate (R02035, EC 3.1.1.31). Catalysed by 6-phosphogluconolactonase: G5S34_16845, G5S34_23740.
Step 3: 6-Phospho-D-gluconate => 2-Dehydro-3-deoxy-6-phospho-D-gluconate. 6-Phospho-D-gluconate <=> 2-Dehydro-3-deoxy-6-phospho-D-gluconate + H2O (R02036, EC 4.2.1.12). Catalysed by phosphogluconate dehydratase: G5S34_05505.
Step 4: 2-Dehydro-3-deoxy-6-phospho-D-gluconate <=> D-Glyceraldehyde 3-phosphate + Pyruvate (R05605, EC 4.1.2.14). Catalysed by 2-dehydro-3-deoxyphosphogluconate aldolase / (4S)-4-hydroxy-2-oxoglutarate aldolase: G5S34_05510.

[Pentose phosphate pathway (Pentose phosphate cycle) (module M00004, partly present)]
Step 1: beta-D-Glucose 6-phosphate => D-Glucono-1,5-lactone 6-phosphate. Reaction R02736 (zwf), as in step 1 of module M00008. Alternatively: beta-D-Glucose 6-phosphate + NAD+ <=> D-Glucono-1,5-lactone 6-phosphate + NADH + H+ (R10907, EC 1.1.1.363). Catalysed by glucose-6-phosphate 1-dehydrogenase: zwf.
Step 2: D-Glucono-1,5-lactone 6-phosphate => 6-Phospho-D-gluconate. Reaction R02035 (G5S34_16845, G5S34_23740), as in step 2 of module M00008.
Step 3: 6-Phospho-D-gluconate => D-Ribulose 5-phosphate. Reaction R01528 or R10221. No gene is listed for this step.
Step 4: D-Ribulose 5-phosphate <=> D-Xylulose 5-phosphate. Reaction R01529 (rpe), as in step 4 of module M00007.
Step 5: From the product of step 3: D-Ribulose 5-phosphate <=> D-Ribose 5-phosphate. Reaction R01056 (rpiA), as in step 5 of module M00007.
Step 6: D-Ribose 5-phosphate + D-Xylulose 5-phosphate <=> Sedoheptulose 7-phosphate + D-Glyceraldehyde 3-phosphate. Reaction R01641 (tkt), as in step 3 of module M00007.
Step 7: Sedoheptulose 7-phosphate + D-Glyceraldehyde 3-phosphate <=> D-Erythrose 4-phosphate + D-Fructose 6-phosphate. Reaction R08575 (tal), as in step 2 of module M00007.
Step 8: D-Erythrose 4-phosphate + D-Xylulose 5-phosphate <=> D-Fructose 6-phosphate + D-Glyceraldehyde 3-phosphate. Reaction R01067 (tkt), as in step 1 of module M00007.
Step 9: D-Fructose 6-phosphate <=> alpha-D-Glucose 6-phosphate. alpha-D-Glucose 6-phosphate <=> D-Fructose 6-phosphate (R13199, EC 5.3.1.9). Catalysed by glucose-6-phosphate isomerase: pgi (G5S34_05500), pgi (G5S34_13330).
Step 10: alpha-D-Glucose 6-phosphate <=> beta-D-Glucose 6-phosphate (R02739, EC 5.3.1.9). Catalysed by glucose-6-phosphate isomerase: pgi.

[Further reactions]
  D-Fructose 1,6-bisphosphate <=> D-Glyceraldehyde 3-phosphate. D-Fructose 1,6-bisphosphate <=> Glycerone phosphate + D-Glyceraldehyde 3-phosphate (R01068, EC 4.1.2.13). Catalysed by fructose-bisphosphate aldolase, class II: G5S34_03580.
  D-Ribose 5-phosphate <=> 5-Phospho-alpha-D-ribose 1-diphosphate. ATP + D-Ribose 5-phosphate <=> AMP + 5-Phospho-alpha-D-ribose 1-diphosphate (R01049, EC 2.7.6.1). Catalysed by ribose-phosphate pyrophosphokinase: G5S34_21365.
  2-Dehydro-3-deoxy-D-gluconate => 2-Dehydro-3-deoxy-6-phospho-D-gluconate. ATP + 2-Dehydro-3-deoxy-D-gluconate <=> ADP + 2-Dehydro-3-deoxy-6-phospho-D-gluconate (R01541, EC 2.7.1.45). Catalysed by 2-dehydro-3-deoxygluconokinase: G5S34_08305, G5S34_09650.
  D-Fructose 1,6-bisphosphate => D-Fructose 6-phosphate. D-Fructose 1,6-bisphosphate + H2O <=> D-Fructose 6-phosphate + Orthophosphate (R00762, EC 3.1.3.11). Catalysed by fructose-1,6-bisphosphatase I: G5S34_19220.
  alpha-D-Glucose 6-phosphate <=> beta-D-Fructose 6-phosphate (R02740, EC 5.3.1.9). Catalysed by glucose-6-phosphate isomerase: pgi.
  D-Gluconic acid => 6-Phospho-D-gluconate. ATP + D-Gluconic acid <=> ADP + 6-Phospho-D-gluconate (R01737, EC 2.7.1.12). Catalysed by gluconokinase: gntK (G5S34_05465).
  D-Gluconic acid <=> 2-Keto-D-gluconic acid. D-Gluconic acid + NADP+ <=> 2-Keto-D-gluconic acid + NADPH + H+ (R01739, EC 1.1.1.215). Catalysed by glyoxylate/hydroxypyruvate/2-ketogluconate reductase: G5S34_09065, G5S34_08310.
  D-Gluconic acid => 2-Keto-D-gluconic acid. D-Gluconic acid + FAD <=> 2-Keto-D-gluconic acid + FADH2 (R01741, EC 1.1.99.3). Catalysed by gluconate 2-dehydrogenase alpha chain: G5S34_15370, G5S34_18435; gluconate 2-dehydrogenase gamma chain: G5S34_18440.
  D-Glucono-1,5-lactone => D-Gluconic acid. D-Glucono-1,5-lactone + H2O <=> D-Gluconic acid (R01519, EC 3.1.1.17). Catalysed by gluconolactonase: G5S34_14865, G5S34_15265, G5S34_16385, G5S34_17135.
  D-Ribose <=> D-Ribose 5-phosphate. ATP + D-Ribose <=> ADP + D-Ribose 5-phosphate (R01051, EC 2.7.1.15). Catalysed by ribokinase: rbsK (G5S34_12600).
  alpha-D-Ribose 1-phosphate <=> D-Ribose 5-phosphate (R01057, EC 5.4.2.2). Catalysed by phosphoglucomutase: G5S34_14175; phosphomannomutase / phosphoglucomutase: G5S34_02365.
  Deoxyribose <=> 2-Deoxy-D-ribose 5-phosphate. 2-Deoxy-D-ribose 5-phosphate + ADP <=> Deoxyribose + ATP (R02750, EC 2.7.1.15). Catalysed by ribokinase: rbsK.

[Modules complete in this genome]
  PRPP biosynthesis, ribose-5P => PRPP (M00005)
  Pentose phosphate pathway, non-oxidative phase, fructose-6P => ribose-5P (M00007)
  Entner-Doudoroff pathway, glucose-6P => glyceraldehyde-3P + pyruvate (M00008)
